# Protein translocation > mitochondrion > inner mitochondrion membrane TIM translocation system > component Tim44

Organism: Lolium perenne
Source: MapMan bin assignment (PLAZA 5.0)

Genes assigned to this bin (1):
- V3.Lp_chr2_0G4482

Identifier: 23.2.3.3
Parent bin: Protein translocation > mitochondrion > inner mitochondrion membrane TIM translocation system
